# Arginine and proline metabolism - Helicobacter heilmannii
KEGG pathway hhm00330
Organism: Helicobacter heilmannii (Prokaryotes > Bacteria > Campylobacterota > Helicobacter)
Projected from a reference pathway through KEGG orthologs, so not all of it need apply to this organism.
Class: Metabolism > Amino acid metabolism

Proline degradation, proline => glutamate (module M00970, complete in this genome)
(1) L-Proline => (S)-1-Pyrroline-5-carboxylate. L-Proline + Quinone <=> (S)-1-Pyrroline-5-carboxylate + Hydroquinone (R01253, EC 1.5.5.2). Catalysed by RHH-type transcriptional regulator, proline utilization regulon repressor / proline dehydrogenase / delta 1-pyrroline-5-carboxylate dehydrogenase: BN341_2860.
(2) (S)-1-Pyrroline-5-carboxylate <=> L-Glutamate 5-semialdehyde. L-Glutamate 5-semialdehyde <=> (S)-1-Pyrroline-5-carboxylate + H2O (R03314). Non-enzymatic.
(3) L-Glutamate 5-semialdehyde => L-Glutamate. L-Glutamate 5-semialdehyde + NADP+ + H2O <=> L-Glutamate + NADPH + H+ (R13148, EC 1.2.1.88). Catalysed by RHH-type transcriptional regulator, proline utilization regulon repressor / proline dehydrogenase / delta 1-pyrroline-5-carboxylate dehydrogenase: BN341_2860.

Polyamine biosynthesis, arginine => agmatine => putrescine => spermidine (module M00133, partly present)
(1) L-Arginine => Agmatine. L-Arginine <=> Agmatine + CO2 (R00566, EC 4.1.1.19). Catalysed by arginine decarboxylase: BN341_5000.
(2) Agmatine => Putrescine. Reaction R01157. No gene is listed for this step.
(3) New starting compound: S-Adenosyl-L-methionine => S-Adenosylmethioninamine. Reaction R00178. No gene is listed for this step.
(4) S-Adenosylmethioninamine + Putrescine => Spermidine. S-Adenosylmethioninamine + Putrescine <=> 5'-Methylthioadenosine + Spermidine (R01920, EC 2.5.1.16). Catalysed by spermidine synthase: BN341_4300.

Further reactions
  (S)-1-Pyrroline-5-carboxylate <=> L-Proline. L-Proline + NADP+ <=> (S)-1-Pyrroline-5-carboxylate + NADPH + H+ (R01251, EC 1.5.1.2). Catalysed by pyrroline-5-carboxylate reductase: BN341_16820.
  (S)-1-Pyrroline-5-carboxylate <=> L-Proline. L-Proline + NAD+ <=> (S)-1-Pyrroline-5-carboxylate + NADH + H+ (R01248, EC 1.5.1.2). Catalysed by pyrroline-5-carboxylate reductase: BN341_16820.
  L-Arginine => L-Ornithine. L-Arginine + H2O <=> L-Ornithine + Urea (R00551, EC 3.5.3.1). Catalysed by arginase: BN341_10760, BN341_10790.
  4-Guanidinobutanamide => 4-Guanidinobutanoate. 4-Guanidinobutanamide + H2O <=> 4-Guanidinobutanoate + Ammonia (R03180, EC 3.5.1.4). Catalysed by amidase: BN341_15840.
  Agmatine => N-Carbamoylputrescine. Agmatine + H2O <=> N-Carbamoylputrescine + Ammonia (R01416, EC 3.5.3.12). Catalysed by agmatine deiminase: BN341_15810.
  N-Carbamoylputrescine => Putrescine. N-Carbamoylputrescine + H2O <=> Putrescine + CO2 + Ammonia (R01152, EC 3.5.1.53). Catalysed by N-carbamoylputrescine amidase: BN341_5010.
  Agmatine => N1-[(S)-3-amino-3-carboxypropyl]agmatine. N1-[(S)-3-amino-3-carboxypropyl]agmatine + NADP+ + H2O <=> Agmatine + L-Aspartate 4-semialdehyde + NADPH + H+ (R13291, EC 1.5.1.55). Catalysed by carboxyaminopropylagmatine dehydrogenase: BN341_11410.
  N1-[(S)-3-amino-3-carboxypropyl]agmatine => N1-(3-Aminopropyl)agmatine. N1-[(S)-3-amino-3-carboxypropyl]agmatine <=> N1-(3-Aminopropyl)agmatine + CO2 (R13284, EC 4.1.1.127). Catalysed by carboxyaminopropylagmatine decarboxylase: BN341_15650.
  N-Methylhydantoin <=> N-Carbamoylsarcosine. ATP + N-Methylhydantoin + 2 H2O <=> ADP + Orthophosphate + N-Carbamoylsarcosine (R03187, EC 3.5.2.14). Catalysed by N-methylhydantoinase A: BN341_16760.
  L-Glutamate 5-semialdehyde => L-Glutamate. L-Glutamate 5-semialdehyde + NAD+ + H2O <=> L-Glutamate + NADH + H+ (R00245, EC 1.2.1.88). Catalysed by RHH-type transcriptional regulator, proline utilization regulon repressor / proline dehydrogenase / delta 1-pyrroline-5-carboxylate dehydrogenase: BN341_2860.
  (S)-1-Pyrroline-5-carboxylate => L-Glutamate. (S)-1-Pyrroline-5-carboxylate + NAD+ + 2 H2O <=> L-Glutamate + NADH + H+ (R00707, EC 1.2.1.88). Catalysed by RHH-type transcriptional regulator, proline utilization regulon repressor / proline dehydrogenase / delta 1-pyrroline-5-carboxylate dehydrogenase: BN341_2860.
  L-1-Pyrroline-3-hydroxy-5-carboxylate => Hydroxyproline. Hydroxyproline + NAD+ <=> L-1-Pyrroline-3-hydroxy-5-carboxylate + NADH + H+ (R03291, EC 1.5.1.2). Catalysed by pyrroline-5-carboxylate reductase: BN341_16820.
  L-1-Pyrroline-3-hydroxy-5-carboxylate => Hydroxyproline. Hydroxyproline + NADP+ <=> L-1-Pyrroline-3-hydroxy-5-carboxylate + NADPH + H+ (R03293, EC 1.5.1.2). Catalysed by pyrroline-5-carboxylate reductase: BN341_16820.
  L-4-Hydroxyglutamate semialdehyde => L-erythro-4-Hydroxyglutamate. L-erythro-4-Hydroxyglutamate + NADH + H+ <=> L-4-Hydroxyglutamate semialdehyde + NAD+ + H2O (R05051, EC 1.2.1.88). Catalysed by RHH-type transcriptional regulator, proline utilization regulon repressor / proline dehydrogenase / delta 1-pyrroline-5-carboxylate dehydrogenase: BN341_2860.
  L-erythro-4-Hydroxyglutamate => (4R)-4-Hydroxy-2-oxoglutarate. L-erythro-4-Hydroxyglutamate + 2-Oxoglutarate <=> (4R)-4-Hydroxy-2-oxoglutarate + L-Glutamate (R05052, EC 2.6.1.1). Catalysed by aspartate aminotransferase: BN341_7130.
  L-1-Pyrroline-3-hydroxy-5-carboxylate => L-erythro-4-Hydroxyglutamate. L-1-Pyrroline-3-hydroxy-5-carboxylate + NAD+ + 2 H2O <=> L-erythro-4-Hydroxyglutamate + NADH + H+ (R04444, EC 1.2.1.88). Catalysed by RHH-type transcriptional regulator, proline utilization regulon repressor / proline dehydrogenase / delta 1-pyrroline-5-carboxylate dehydrogenase: BN341_2860.
  L-1-Pyrroline-3-hydroxy-5-carboxylate => L-erythro-4-Hydroxyglutamate. L-1-Pyrroline-3-hydroxy-5-carboxylate + NADP+ + 2 H2O <=> L-erythro-4-Hydroxyglutamate + NADPH + H+ (R04445, EC 1.2.1.88). Catalysed by RHH-type transcriptional regulator, proline utilization regulon repressor / proline dehydrogenase / delta 1-pyrroline-5-carboxylate dehydrogenase: BN341_2860.

Modules complete in this genome
  Proline degradation, proline => glutamate (M00970)
